L-methionine biosynthesis via de novo pathway in Termitidicoccus mucosus

Class: Amino-acid biosynthesis. Proteins placed by automatic annotation (unreviewed entries).

Sub-pathway: L-homoserine from L-aspartate
Step 1 of 3: aspartate kinase (EC 2.7.2.4). Genes: AW736_22365 (A0A178ID57)
  L-aspartate + ATP = 4-phospho-L-aspartate + ADP [RHEA:23776]
Step 2 of 3: aspartate-semialdehyde dehydrogenase (EC 1.2.1.11). Genes: asd (AW736_04525, A0A178IMQ4)
  L-aspartate 4-semialdehyde + phosphate + NADP(+) = 4-phospho-L-aspartate + NADPH + H(+) [RHEA:24284]

Sub-pathway: L-methionine from L-homocysteine (MetH route)
Step 1 of 1: methionine synthase (EC 2.1.1.13). Genes: AW736_04810 (A0A178IMJ8)
  (6S)-5-methyl-5,6,7,8-tetrahydrofolate + L-homocysteine = (6S)-5,6,7,8-tetrahydrofolate + L-methionine [RHEA:11172]

Sub-pathway: O-acetyl-L-homoserine from L-homoserine
Step 1 of 1: homoserine O-acetyltransferase (EC 2.3.1.31). Genes: metX (AW736_20920, A0A178IDM8)
  L-homoserine + acetyl-CoA = O-acetyl-L-homoserine + CoA [RHEA:13701]

Not placed at a step:
Other members. Genes: AW736_00315 (A0A178INX9)
